CTP biosynthesis via de novo pathway in Thermosipho atlanticus DSM 15807

Class: Pyrimidine metabolism. Proteins placed by automatic annotation (unreviewed entries).

Sub-pathway: UDP from UMP (UMPK route)
Step 1 of 1: UMP kinase (EC 2.7.4.22). Genes: pyrH (SAMN02745199_1231, A0A1M5T901)
  UMP + ATP = UDP + ADP [RHEA:24400]

Sub-pathway: CTP from UDP
Step 2 of 2: CTP synthase (glutamine hydrolyzing) (EC 6.3.4.2). Genes: pyrG (SAMN02745199_1409, A0A1M5TMQ7)
  UTP + L-glutamine + ATP + H2O = CTP + L-glutamate + ADP + phosphate + 2 H(+) [RHEA:26426]
  L-glutamine + H2O = L-glutamate + NH4(+) [RHEA:15889]
  UTP + NH4(+) + ATP = CTP + ADP + phosphate + 2 H(+) [RHEA:16597]
